Organism: Physcomitrium patens
Source: MapMan bin assignment (PLAZA 5.0)

Genes assigned to this bin (1):
- LOC112274695 (glucuronokinase 1)

MapMan bin: Carbohydrate metabolism > nucleotide sugar biosynthesis > UDP-D-glucuronic acid biosynthesis > myo-inositol oxidation pathway (MIOP) > D-glucuronic acid kinase
Identifier: 3.13.3.2.2
Parent bin: Carbohydrate metabolism > nucleotide sugar biosynthesis > UDP-D-glucuronic acid biosynthesis > myo-inositol oxidation pathway (MIOP)
